AMP biosynthesis via salvage pathway in Bifidobacterium moukalabense DSM 27321

Class: Purine metabolism. Proteins placed by automatic annotation (unreviewed entries).

Sub-pathway: AMP from ADP
Step 1 of 1: adenylate kinase (EC 2.7.4.3). Genes: adk (BMOU_1727, W4N8R1)
  AMP + ATP = 2 ADP [RHEA:12973]

Sub-pathway: AMP from adenine
Step 1 of 1: adenine phosphoribosyltransferase (EC 2.4.2.7). Genes: apt (BMOU_1081, W4N947)
  AMP + diphosphate = 5-phospho-alpha-D-ribose 1-diphosphate + adenine [RHEA:16609]
